UMP biosynthesis via salvage pathway in Ligilactobacillus saerimneri 30a

Class: Pyrimidine metabolism. Proteins placed by automatic annotation (unreviewed entries).

Sub-pathway: UMP from uracil
Step 1 of 1: uracil phosphoribosyltransferase (EC 2.4.2.9). Genes: upp (D271_04439, M5J6T5)
  UMP + diphosphate = 5-phospho-alpha-D-ribose 1-diphosphate + uracil [RHEA:13017]
